Oxidative phosphorylation in Legionella massiliensis

Class: Energy metabolism. Proteins placed by automatic annotation (unreviewed entries).

Member: cytochrome-c oxidase (EC 7.1.1.9). Genes: ctaD (BN59_00529, A0A078KTG9)
  4 Fe(II)-[cytochrome c] + O2 + 8 H(+)(in) = 4 Fe(III)-[cytochrome c] + 2 H2O + 4 H(+)(out) [RHEA:11436]
